Spermidine biosynthesis in Pseudothermotoga hypogea DSM 11164 = NBRC 106472

Class: Amine and polyamine biosynthesis. Proteins placed by automatic annotation (unreviewed entries).

Sub-pathway: spermidine from putrescine
Step 1 of 1: spermidine synthase (EC 2.5.1.16). Genes: speE (AJ81_10550, A0A0X1KTD9)
  S-adenosyl 3-(methylsulfanyl)propylamine + putrescine = S-methyl-5'-thioadenosine + spermidine + H(+) [RHEA:12721]
